AGORA2 Coprococcus comes ERR1204042: Pentose phosphate pathway
Organism: Coprococcus comes ERR1204042
17 reactions and 18 genes.

reaction | equation | compartment | EC | gene rule | PMID
DRBK: Deoxyribokinase | ATP + 2-deoxy-D-ribose -> 2-deoxy-D-ribose 5-phosphate(2-) + ADP + H+ | cytosol | 2.7.1.15 | ERR1204042.contigs.RAST.CDS.508 | -
r0570: 2-Deoxy-D-Ribose 1-Phosphate 1, 5-Phosphomutase Ec:5.4.2.7 | 2-Deoxy-D-ribose 1-phosphate <-> 2-deoxy-D-ribose 5-phosphate(2-) | cytosol | 5.4.2.7 | ERR1204042.contigs.RAST.CDS.2858 | -
EDA_R: 2-dehydro-3-deoxy-D-gluconate-6-phosphate | 2-Dehydro-3-deoxy-D-gluconate 6-phosphate <-> Glyceraldehyde 3-phosphate + Pyruvate | cytosol | 4.1.2.14 | (ERR1204042.contigs.RAST.CDS.2018 or ERR1204042.contigs.RAST.CDS.2467) and (ERR1204042.contigs.RAST.CDS.2467 or ERR1204042.contigs.RAST.CDS.2018) | -
TALA: Transaldolase | Glyceraldehyde 3-phosphate + Sedoheptulose 7-phosphate <-> D-Erythrose 4-phosphate + D-Fructose 6-phosphate | cytosol | 2.2.1.2 | ERR1204042.contigs.RAST.CDS.675 | -
FBA3: Sedoheptulose 1,7-bisphosphate D-glyceraldehyde-3-phosphate-lyase | Sedoheptulose 1,7-bisphosphate <-> Dihydroxyacetone phosphate + D-Erythrose 4-phosphate | cytosol | 4.1.2.13 | ERR1204042.contigs.RAST.CDS.2449 | -
TKT2: Transketolase | D-Erythrose 4-phosphate + D-xylulose 5-phosphate(2-) <-> D-Fructose 6-phosphate + Glyceraldehyde 3-phosphate | cytosol | 2.2.1.1 | ERR1204042.contigs.RAST.CDS.673 or ERR1204042.contigs.RAST.CDS.674 | -
TKT1: Transketolase | alpha-D-Ribose 5-phosphate + D-xylulose 5-phosphate(2-) <-> Glyceraldehyde 3-phosphate + Sedoheptulose 7-phosphate | cytosol | 2.2.1.1 | ERR1204042.contigs.RAST.CDS.673 or ERR1204042.contigs.RAST.CDS.674 | -
PFK_3: ATPSedoheptulose 7-phosphate 1-phosphotransferase | ATP + Sedoheptulose 7-phosphate -> ADP + H+ + Sedoheptulose 1,7-bisphosphate | cytosol | 2.7.1.11 | ERR1204042.contigs.RAST.CDS.2286 or ERR1204042.contigs.RAST.CDS.2729 or ERR1204042.contigs.RAST.CDS.680 | -
PPM: Phosphopentomutase | alpha-D-Ribose 1-phosphate <-> alpha-D-Ribose 5-phosphate | cytosol | 5.4.2.-, 5.4.2.2, 5.4.2.7 | ERR1204042.contigs.RAST.CDS.2858 | -
PRPPS: Phosphoribosylpyrophosphate Synthetase | ATP + alpha-D-Ribose 5-phosphate <-> AMP + H+ + 5-Phospho-alpha-D-ribose 1-diphosphate | cytosol | 2.7.6.1 | ERR1204042.contigs.RAST.CDS.1749 or ERR1204042.contigs.RAST.CDS.3257 | -
RPI: Ribose-5-Phosphate Isomerase | alpha-D-Ribose 5-phosphate <-> D-ribulose 5-phosphate(2-) | cytosol | 5.3.1.6 | - | -
RPE: Ribulose 5-Phosphate 3-Epimerase | D-ribulose 5-phosphate(2-) <-> D-xylulose 5-phosphate(2-) | cytosol | 5.1.3.1 | ERR1204042.contigs.RAST.CDS.2043 | -
XU5PG3PL: D-Xylulose 5-phosphate D-glyceraldehyde-3-phosphate-lyase | phosphate + D-xylulose 5-phosphate(2-) -> Acetyl phosphate + Glyceraldehyde 3-phosphate + H2O | cytosol | 4.1.2.22 | ERR1204042.contigs.RAST.CDS.3082 | -
RBK: Ribokinase | ATP + D-ribose -> ADP + H+ + alpha-D-Ribose 5-phosphate | cytosol | 2.7.1.15 | ERR1204042.contigs.RAST.CDS.508 | -
RBK_D: D-Ribulokinase | ATP + D-ribulose -> ADP + H+ + D-ribulose 5-phosphate(2-) | cytosol | 2.7.1.47 | ERR1204042.contigs.RAST.CDS.2496 or ERR1204042.contigs.RAST.CDS.2497 | -
RBK_L1: L-ribulokinase (L-ribulose) | ATP + L-Ribulose -> ADP + H+ + L-Ribulose 5-phosphate | cytosol | 2.7.1.16 | ERR1204042.contigs.RAST.CDS.2497 or ERR1204042.contigs.RAST.CDS.2496 | -
XYLK: Xylulokinase | ATP + D-xylulose -> ADP + H+ + D-xylulose 5-phosphate(2-) | cytosol | 2.7.1.17 | ERR1204042.contigs.RAST.CDS.2312 | -

Genes: ERR1204042.contigs.RAST.CDS.508, ERR1204042.contigs.RAST.CDS.2018, ERR1204042.contigs.RAST.CDS.2467, ERR1204042.contigs.RAST.CDS.2449, ERR1204042.contigs.RAST.CDS.2286, ERR1204042.contigs.RAST.CDS.2729, ERR1204042.contigs.RAST.CDS.680, ERR1204042.contigs.RAST.CDS.2858, ERR1204042.contigs.RAST.CDS.1749, ERR1204042.contigs.RAST.CDS.3257, ERR1204042.contigs.RAST.CDS.2496, ERR1204042.contigs.RAST.CDS.2497, ERR1204042.contigs.RAST.CDS.2043, ERR1204042.contigs.RAST.CDS.675, ERR1204042.contigs.RAST.CDS.673, ERR1204042.contigs.RAST.CDS.674, ERR1204042.contigs.RAST.CDS.3082, ERR1204042.contigs.RAST.CDS.2312